Organism: Pelistega ratti. Proteins placed by automatic annotation (unreviewed entries).

Sub-pathway: pyridoxine 5'-phosphate from D-erythrose 4-phosphate
Step 3 of 5: phosphoserine transaminase (EC 2.6.1.52). Genes: serC (F9B74_05500, A0A6L9Y5M4)
  O-phospho-L-serine + 2-oxoglutarate = 3-phosphooxypyruvate + L-glutamate [RHEA:14329]
  4-(phosphooxy)-L-threonine + 2-oxoglutarate = (R)-3-hydroxy-2-oxo-4-phosphooxybutanoate + L-glutamate [RHEA:16573]
Step 4 of 5: 4-hydroxythreonine-4-phosphate dehydrogenase (EC 1.1.1.262). Genes: pdxA (F9B74_09705, A0A6L9Y9T5)
  4-(phosphooxy)-L-threonine + NAD(+) = 3-amino-2-oxopropyl phosphate + CO2 + NADH [RHEA:32275]
Step 5 of 5: pyridoxine 5'-phosphate synthase (EC 2.6.99.2). Genes: pdxJ (F9B74_02055, A0A6L9Y3U6)
  3-amino-2-oxopropyl phosphate + 1-deoxy-D-xylulose 5-phosphate = pyridoxine 5'-phosphate + phosphate + 2 H2O + H(+) [RHEA:15265]

Pathway: pyridoxine 5'-phosphate biosynthesis (cofactor biosynthesis) in Pelistega ratti.
